Carotenoid biosynthesis - Halosimplex pelagicum
KEGG pathway hpel00906
Organism: Halosimplex pelagicum (Prokaryotes > Archaea > Methanobacteriota > Halosimplex)
The steps and any description are KEGG's general ones. This genome's genes are matched to them by orthology.
Class: Metabolism > Metabolism of terpenoids and polyketides

[Bacterioruberin biosynthesis, archaea, lycopene => bacterioruberin (module M01041, complete in this genome)]
1) Lycopene => Dihydroisopentenyldehydrorhodopin. Dimethylallyl diphosphate + Lycopene + H2O <=> Dihydroisopentenyldehydrorhodopin + Diphosphate (R12285, EC 2.5.1.150). Catalysed by lycopene elongase/hydratase (dihydrobisanhydrobacterioruberin-forming): HZS54_23765.
2) Dihydroisopentenyldehydrorhodopin => Isopentenyldehydrorhodopin. Dihydroisopentenyldehydrorhodopin + Acceptor <=> Isopentenyldehydrorhodopin + Reduced acceptor (R12708, EC 1.3.99.37). Catalysed by 1-hydroxy-2-isopentenylcarotenoid 3,4-desaturase: crtI (HZS54_23770).
3) Isopentenyldehydrorhodopin => Dihydrobisanhydrobacterioruberin. Dimethylallyl diphosphate + Isopentenyldehydrorhodopin + H2O <=> Dihydrobisanhydrobacterioruberin + Diphosphate (R12286, EC 2.5.1.150). Catalysed by lycopene elongase/hydratase (dihydrobisanhydrobacterioruberin-forming): HZS54_23765.
4) Dihydrobisanhydrobacterioruberin => Bisanhydrobacterioruberin. Dihydrobisanhydrobacterioruberin + Acceptor <=> Bisanhydrobacterioruberin + Reduced acceptor (R12709, EC 1.3.99.37). Catalysed by 1-hydroxy-2-isopentenylcarotenoid 3,4-desaturase: crtI.
5) Bisanhydrobacterioruberin => Monoanhydrobacterioruberin. Monoanhydrobacterioruberin <=> Bisanhydrobacterioruberin + H2O (R12712, EC 4.2.1.161). Catalysed by bisanhydrobacterioruberin hydratase: HZS54_23760.
6) Monoanhydrobacterioruberin => Bacterioruberin. Bacterioruberin <=> Monoanhydrobacterioruberin + H2O (R12711, EC 4.2.1.161). Catalysed by bisanhydrobacterioruberin hydratase: HZS54_23760.

[Zeaxanthin biosynthesis, lycopene => beta-carotene => zeaxanthin (module M01045, partly present)]
1) Lycopene <=> gamma-Carotene (R05341, EC 5.5.1.19). Catalysed by lycopene beta-cyclase: HZS54_02180.
2) gamma-Carotene <=> beta-Carotene (R03824, EC 5.5.1.19). Catalysed by lycopene beta-cyclase: HZS54_02180.
3) beta-Carotene => beta-Cryptoxanthin. Reaction R07558. No gene is listed for this step.
4) beta-Cryptoxanthin => Zeaxanthin. Reaction R07559. No gene is listed for this step.

[Further reactions]
* Geranylgeranyl diphosphate => Prephytoene diphosphate. 2 Geranylgeranyl diphosphate <=> Diphosphate + Prephytoene diphosphate (R02065, EC 2.5.1.32). Catalysed by 15-cis-phytoene synthase: HZS54_08250.
* Prephytoene diphosphate => 15-cis-Phytoene. Prephytoene diphosphate <=> Diphosphate + 15-cis-Phytoene (R04218, EC 2.5.1.32). Catalysed by 15-cis-phytoene synthase: HZS54_08250.
* Prephytoene diphosphate => 15-cis-Phytoene. Prephytoene diphosphate <=> all-trans-Phytoene + Diphosphate (R07270, EC 2.5.1.32). Catalysed by 15-cis-phytoene synthase: HZS54_08250.

[Modules complete in this genome]
* Bacterioruberin biosynthesis, archaea, lycopene => bacterioruberin (M01041)
